Organism: Giesbergeria anulus. Proteins placed by automatic annotation (unreviewed entries).

Sub-pathway: GMP from XMP (L-Gln route)
Step 1 of 1: GMP synthase (glutamine-hydrolyzing) (EC 6.3.5.2). Genes: guaA (SAMN02982919_00086, A0A1H9DNC0)
  XMP + L-glutamine + ATP + H2O = GMP + L-glutamate + AMP + diphosphate + 2 H(+) [RHEA:11680]

Pathway: GMP biosynthesis (purine metabolism) in Giesbergeria anulus.
